Organism: Paenibacillus catalpae. Proteins placed by automatic annotation (unreviewed entries).

Sub-pathway: UDP from UMP (UMPK route)
Step 1 of 1: UMP kinase (EC 2.7.4.22). Genes: pyrH (SAMN05216378_1010, A0A1I1UJL3)
  UMP + ATP = UDP + ADP [RHEA:24400]

Sub-pathway: CTP from UDP
Step 2 of 2: CTP synthase (glutamine hydrolyzing) (EC 6.3.4.2). Genes: pyrG (SAMN05216378_0015, A0A1I2I127)
  UTP + L-glutamine + ATP + H2O = CTP + L-glutamate + ADP + phosphate + 2 H(+) [RHEA:26426]
  L-glutamine + H2O = L-glutamate + NH4(+) [RHEA:15889]
  UTP + NH4(+) + ATP = CTP + ADP + phosphate + 2 H(+) [RHEA:16597]

Pathway: CTP biosynthesis via de novo pathway (pyrimidine metabolism) in Paenibacillus catalpae.
